Ubiquinone biosynthesis in Emticicia oligotrophica DSM 17448

Genome GCF_000263195.1 (Bacteroidota); 4 of 9 orthologous groups present.

- UbiA, 4-hydroxybenzoate polyprenyltransferase (COG0382; EC 2.5.1.39): EMTOL_RS00950 (WP_015027381.1, 293 aa), EMTOL_RS13535 (WP_015029865.1, 287 aa)
- UbiH, 2-polyprenyl-6-methoxyphenol hydroxylase (COG0654; EC 1.14.13.240): EMTOL_RS06245 (WP_015028423.1, 397 aa), EMTOL_RS06295 (WP_015028433.1, 410 aa), EMTOL_RS20770 (WP_015031135.1, 376 aa)
- AarF, Probable protein kinase of UbiI (COG0661): EMTOL_RS01880 (WP_015027567.1, 444 aa)
- UbiG, 2-polyprenyl-6-hydroxyphenol methylase (COG2227; EC 2.1.1.222): EMTOL_RS08860 (WP_015028937.1, 260 aa), EMTOL_RS14085 (WP_015029979.1, 281 aa), EMTOL_RS19450 (WP_015031039.1, 255 aa)
Not found in this genome: UbiC (COG3161), UbiD (COG0043), UbiX (COG0163), COQ7 (COG2941), COQ4 (COG5031)
